Exchange and demand reactions in Haloechinothrix alba DSM 45207
Subsystem of EMBL GEMs Haloechinothrix alba DSM 45207, a genome-scale metabolic model of Haloechinothrix alba DSM 45207. It holds 107 reactions.

Boundary reactions, extracellular space, both ways: D-Glucose; H2O; H+; 2-Phosphoglycolate; L-Leucine; 4-Hydroxybenzaldehyde; L-Alanine; Chloride; L-alanine-D-glutamate-meso-2,6-diaminoheptanedioate-D-alanine; L-Arabinose; Acetoacetate; Acetaldehyde; Choline; Phosphate; Acetyl-cystine-bimane; Ammonium; Adenine; Agmatine; D-Alanine; L-Glutamine; Glycine; L-Threonine; Allantoin; N-Acetyl-D-glucosamine(anhydrous)N-Acetylmuramic acid; D Arabinose; Fe3+; L-Lysine; Arsenite; Arsenate; Potassium; L-Proline; Bimane; Benzaldehyde; Benzoate; Calcium; Chorismate; Citrate; Magnesium; Mn2+; Co2+; Zinc; Succinate; Formate; CO2; Cu2+; Cyanate; O2; L-Glutamate; Cytidine; Decanoate (n-C10:0); Dihydroxyacetone; Deoxyribose; D-Serine; Ethanolamine; Fe2+; Enterochelin; Fe-enterobactin; Sn-Glycero-3-phosphoethanolamine; Glycerophosphoglycerol; D-Galactonate; Reduced glutathione; D-Glucuronate; Glycerol 3-phosphate; Glycine betaine; Glycogen; Guanine; Hydrogen sulfide; 3-hydroxycinnamic acid; Protoheme; Hexanesulfonate; 4-Hydroxyphenylacetate; 3-(3-hydroxy-phenyl)propionate; Hypoxanthine; Taurine; L-Isoleucine; Molybdate; Undecaprenyl-diphospho-N-acetylmuramoyl-(N-acetylglucosamine)-L-ala-D-glu-meso-2,6-diaminopimeloyl-D-ala-D-ala; Methanesulfonate; Nitrite; Nitric oxide; Undecaprenyl diphosphate galactose-rhamnose-mannose-abequose-acetyl; Octanoate (n-C8:0); Phenylacetic acid; Phthiocerol dimycocerosate A (Mtb); (R)-Pantothenate; Propionate (n-C3:0); L-Prolinylglycine; Putrescine; Sulfate; Urate; L-Valine; Spermidine; Urea; Salmochelin-S4-Fe-III; Salmochelin-S4; D-Sorbitol; Shikimate; Sulfur; D-tartrate; Thymine; Thiosulfate; Uracil; Vanillate; Xanthine.

Boundary reactions, cytosol, leaves the system: 4-Hydroxy-benzyl alcohol; Bis-molybdopterin guanine dinucleotide; Siroheme.